Pathway: Benzoate degradation - Actinomadura parvosata subsp. kistnae
KEGG pathway noa00362
Organism: Actinomadura parvosata subsp. kistnae (Prokaryotes > Bacteria > Actinomycetota > Nonomuraea)
The steps and any description are KEGG's general ones. This genome's genes are matched to them by orthology.
Only part of this genome's gene assignments is listed here.
Class: Metabolism > Xenobiotics biodegradation and metabolism

## Reactions
* 2-Oxo-2,3-dihydrofuran-5-acetate => 3-Oxoadipate. 2-Oxo-2,3-dihydrofuran-5-acetate + H2O <=> 3-Oxoadipate (R02991, EC 3.1.1.24). Catalysed by 3-oxoadipate enol-lactonase: BKM31_11020, BKM31_12440, BKM31_23045, BKM31_50470; 3-oxoadipate enol-lactonase / 4-carboxymuconolactone decarboxylase: BKM31_30655.
* Cyclohexane-1-carboxylate => trans-4-Hydroxycyclohexanecarboxylate. Cyclohexane-1-carboxylate + 2 Reduced ferredoxin + Oxygen + 2 H+ <=> trans-4-Hydroxycyclohexanecarboxylate + 2 Oxidized ferredoxin + H2O (R13327, EC 1.14.15.40). Catalysed by 3-phenylpropionate/trans-cinnamate dioxygenase ferredoxin reductase component: BKM31_13315, BKM31_22565, BKM31_28555, BKM31_32545, BKM31_56395.
* 2-Hydroxymuconate semialdehyde => 2-Hydroxy-2,4-pentadienoate. 2-Hydroxy-2,4-pentadienoate + Formate <=> 2-Hydroxymuconate semialdehyde + H2O (R02604, EC 3.7.1.9). Catalysed by 2-hydroxymuconate-semialdehyde hydrolase: BKM31_20825.
* 2-Hydroxy-2,4-pentadienoate => 4-Hydroxy-2-oxopentanoate. 2-Hydroxy-2,4-pentadienoate + H2O <=> 4-Hydroxy-2-oxopentanoate (R02601, EC 4.2.1.80). Catalysed by 2-keto-4-pentenoate hydratase: BKM31_47340.
* 2-Hydroxymuconate semialdehyde => 2-Hydroxymuconate. 2-Hydroxymuconate semialdehyde + NAD+ + H2O <=> 2-Hydroxymuconate + NADH + H+ (R02762, EC 1.2.1.85). Catalysed by aminomuconate-semialdehyde/2-hydroxymuconate-6-semialdehyde dehydrogenase: BKM31_47335.
* 2-Hydroxymuconate <=> gamma-Oxalocrotonate (R03966, EC 5.3.2.6). Catalysed by 4-oxalocrotonate tautomerase: BKM31_11370.
* Benzene-1,2,4-triol => 3-Hydroxy-cis,cis-muconate. Benzene-1,2,4-triol + Oxygen <=> 3-Hydroxy-cis,cis-muconate (R04061, EC 1.13.11.37). Catalysed by hydroxyquinol 1,2-dioxygenase: BKM31_03440.
* 3-Oxoadipyl-CoA => Succinyl-CoA + Acetyl-CoA. Succinyl-CoA + Acetyl-CoA <=> CoA + 3-Oxoadipyl-CoA (R00829, EC 2.3.1.16). Catalysed by acetyl-CoA acyltransferase: BKM31_01050.
* 3,4-Dihydroxybenzoate => 3-Carboxy-cis,cis-muconate. 3,4-Dihydroxybenzoate + Oxygen <=> 3-Carboxy-cis,cis-muconate (R01631, EC 1.13.11.3). Catalysed by protocatechuate 3,4-dioxygenase, alpha subunit: BKM31_30665; protocatechuate 3,4-dioxygenase, beta subunit: BKM31_30670.
* 2-Carboxy-2,5-dihydro-5-oxofuran-2-acetate <=> 2-Oxo-2,3-dihydrofuran-5-acetate. 2-Carboxy-2,5-dihydro-5-oxofuran-2-acetate <=> 2-Oxo-2,3-dihydrofuran-5-acetate + CO2 (R03470, EC 4.1.1.44). Catalysed by 4-carboxymuconolactone decarboxylase: BKM31_01985, BKM31_07840, BKM31_36920; 3-oxoadipate enol-lactonase / 4-carboxymuconolactone decarboxylase: BKM31_30655.
* 3,4-Dihydroxybenzoate => 4-Carboxy-2-hydroxymuconate semialdehyde. 3,4-Dihydroxybenzoate + Oxygen <=> 4-Carboxy-2-hydroxymuconate semialdehyde (R01632, EC 1.13.11.8). Catalysed by protocatechuate 4,5-dioxygenase, beta chain: BKM31_09195.
* Parapyruvate => Pyruvate. Parapyruvate <=> 2 Pyruvate (R00008, EC 4.1.3.17). Catalysed by 4-hydroxy-4-methyl-2-oxoglutarate aldolase: BKM31_31870.
* 4-Hydroxybenzoate <=> 3,4-Dihydroxybenzoate. 4-Hydroxybenzoate + Oxygen + NADPH + H+ <=> 3,4-Dihydroxybenzoate + NADP+ + H2O (R01298, EC 1.14.13.2). Catalysed by p-hydroxybenzoate 3-monooxygenase: BKM31_02955, BKM31_48070.
* Benzoyl-CoA => 2,3-Epoxy-2,3-dihydrobenzoyl-CoA. Benzoyl-CoA + NADPH + H+ + Oxygen <=> 2,3-Epoxy-2,3-dihydrobenzoyl-CoA + NADP+ + H2O (R09555, EC 1.14.13.208). Catalysed by benzoyl-CoA 2,3-epoxidase subunit B: BKM31_25130.
* 2,3-Epoxy-2,3-dihydrobenzoyl-CoA => 3,4-Didehydroadipyl-CoA semialdehyde. 2,3-Epoxy-2,3-dihydrobenzoyl-CoA + 2 H2O <=> 3,4-Didehydroadipyl-CoA semialdehyde + Formate (R09556, EC 4.1.2.44). Catalysed by benzoyl-CoA-dihydrodiol lyase: BKM31_25135.
* 3-Oxopimeloyl-CoA => Glutaryl-CoA. 3-Oxopimeloyl-CoA + CoA <=> Glutaryl-CoA + Acetyl-CoA (R05586, EC 2.3.1.16). Catalysed by acetyl-CoA acyltransferase: BKM31_01050.
* Glutaryl-CoA => Crotonoyl-CoA. Glutaryl-CoA + Electron-transferring flavoprotein <=> Crotonoyl-CoA + Reduced electron-transferring flavoprotein + CO2 (R02488, EC 1.3.8.6). Catalysed by glutaryl-CoA dehydrogenase: BKM31_30515, BKM31_31355, BKM31_48455.
* Crotonoyl-CoA => (S)-3-Hydroxybutanoyl-CoA. (S)-3-Hydroxybutanoyl-CoA <=> Crotonoyl-CoA + H2O (R03026, EC 4.2.1.17). Catalysed by enoyl-CoA hydratase: BKM31_52255, BKM31_53150.
* (S)-3-Hydroxybutanoyl-CoA => Acetoacetyl-CoA. (S)-3-Hydroxybutanoyl-CoA + NADP+ <=> Acetoacetyl-CoA + NADPH + H+ (R01976, EC 1.1.1.157). Catalysed by 3-hydroxybutyryl-CoA dehydrogenase: BKM31_07725.
* Acetoacetyl-CoA => Acetyl-CoA. 2 Acetyl-CoA <=> CoA + Acetoacetyl-CoA (R00238, EC 2.3.1.16, 2.3.1.9). Catalysed by acetyl-CoA C-acetyltransferase: BKM31_15275, BKM31_34370, BKM31_36330, BKM31_38175, BKM31_40850, BKM31_51045, BKM31_52640, BKM31_52885; acetyl-CoA acyltransferase: BKM31_01050.
* 3-Hydroxybenzoate => 2,5-Dihydroxybenzoate. 3-Hydroxybenzoate + Oxygen + NADH + H+ <=> 2,5-Dihydroxybenzoate + NAD+ + H2O (R02589, EC 1.14.13.24). Catalysed by 3-hydroxybenzoate 6-monooxygenase: BKM31_03435.
* (1E)-4-Oxobut-1-ene-1,2,4-tricarboxylate => 4-Carboxy-4-hydroxy-2-oxoadipate. 4-Carboxy-4-hydroxy-2-oxoadipate <=> (1E)-4-Oxobut-1-ene-1,2,4-tricarboxylate + H2O (R04478, EC 4.2.1.83). Catalysed by 4-oxalomesaconate hydratase: BKM31_31865.
* 4-Carboxy-4-hydroxy-2-oxoadipate <=> Oxaloacetate + Pyruvate (R00350, EC 4.1.3.17). Catalysed by 4-hydroxy-4-methyl-2-oxoglutarate aldolase: BKM31_31870.
* (1E)-4-Oxobut-1-ene-1,2,4-tricarboxylate <=> (1E,3E)-4-Hydroxybuta-1,3-diene-1,2,4-tricarboxylate (R07839, EC 5.3.2.8). Catalysed by 4-oxalomesaconate tautomerase: BKM31_31875.
